Polypeptide chain elongation in Palleronia sediminis

Class: Protein biosynthesis. Proteins placed by automatic annotation (unreviewed entries).

Other members. Genes: efp (E2L08_02235, A0A4V3BAS5)
